Archaeal ribosomal proteins in Sediminibacillus dalangtanensis DP4-553-S

Genome GCF_017792025.1 (Bacilli); 2 of 33 orthologous groups present.

- Rpl7Ae, Ribosomal protein L7Ae (RNA K-turn-binding protein) (COG1358): ERJ70_RS00085 (WP_026771005.1, 83 aa), ERJ70_RS09185 (WP_209368786.1, 104 aa)
- RPL14A, Ribosomal protein L14E/L6E/L27E (COG2163): ERJ70_RS00225 (WP_074601251.1, 111 aa)
Not found in this genome: RPP1A (COG2058), RPL13 (COG4352), RPL15A (COG1632), RPL18A (COG1727), RPL19A (COG2147), RPL20A (COG2157), RPL21A (COG2139), RPL24A (COG2075), RPL30E (COG1911), RPL31A (COG2097), Rpl32e (COG1717), RPL34A (COG2174), Rpl35A (COG2451), RPL43A (COG1997), RPL37A (COG2126), RPL39 (COG2167), RPL40A (COG1552), RPL42A (COG1631), RPS3A (COG1890), RPS4A (COG1471), RPS6A (COG2125), RPS8A (COG2007), RPS17A (COG1383), RPS19A (COG2238), RPS24A (COG2004), RPS25 (COG4901), RPS26B (COG4830), RPS27ae (COG1998), RPS27A (COG2051), RPS28A (COG2053), RPS30 (COG4919)
